Pyruvate fermentation in Tepidibacter formicigenes DSM 15518

Class: Fermentation. Proteins placed by automatic annotation (unreviewed entries).

Sub-pathway: formate from pyruvate
Step 1 of 1: formate C-acetyltransferase (EC 2.3.1.54). Genes: SAMN02744037_01316 (A0A1M6NP25)
  formate + acetyl-CoA = pyruvate + CoA [RHEA:11844]
